Pathway: Integrated stress response (ISR) signaling pathway - Polynucleobacter asymbioticus
KEGG pathway pnu04156
Organism: Polynucleobacter asymbioticus (Prokaryotes > Bacteria > Betaproteobacteria > Polynucleobacter)
Projected from a reference pathway through KEGG orthologs, so not all of it need apply to this organism.
Class: Cellular Processes > Cell growth and death

Genes
* Pnuc_1769: molecular chaperone DnaK [K04043]
* Pnuc_1805: chaperonin GroEL [K04077; EC 5.6.1.7]
